Coenzyme F0 biosynthesis in Novosphingobium silvae

Class: Cofactor biosynthesis. Proteins placed by automatic annotation (unreviewed entries).

Member: 5-amino-6-(D-ribitylamino)uracil--L-tyrosine 4-hydroxyphenyl transferase (EC 2.5.1.147); 7,8-didemethyl-8-hydroxy-5-deazariboflavin synthase (EC 4.3.1.32). Genes: cofH (GR702_04360, A0A7X4GEY3)
  5-amino-6-(D-ribitylamino)uracil + L-tyrosine + S-adenosyl-L-methionine = 5-amino-5-(4-hydroxybenzyl)-6-(D-ribitylimino)-5,6-dihydrouracil + 2-iminoacetate + 5'-deoxyadenosine + L-methionine + H(+) [RHEA:55200]
  5-amino-5-(4-hydroxybenzyl)-6-(D-ribitylimino)-5,6-dihydrouracil + S-adenosyl-L-methionine = 7,8-didemethyl-8-hydroxy-5-deazariboflavin + 5'-deoxyadenosine + L-methionine + NH4(+) + H(+) [RHEA:55204]
